A KEGG organism pathway
Organism: Bartonella sp. 1-1C (Prokaryotes > Bacteria > Alphaproteobacteria > Bartonella)
Projected from a reference pathway through KEGG orthologs, so not all of it need apply to this organism.

Interactions and regulation (reference wiring, genes placed by orthology):
* Key: -> activation, -| inhibition, => induced expression, =| repressed expression, --- binding, -+- dissociation, ..> indirect effect, -/- lost interaction, ... state change.
* the complex of B11Cv2_008770 [fliN] + B11Cv2_008750 [fliM] + B11Cv2_008780 [fliG] ..> the complex of B11Cv2_008740 [motA] + B11Cv2_008540 [motB]

Genes:
* B11Cv2_008780: flagellar motor switch protein FliG [K02410]
* B11Cv2_008750: flagellar motor switch protein FliM [K02416]
* B11Cv2_008770: flagellar motor switch protein FliN/FliY [K02417]
* B11Cv2_008740: chemotaxis protein MotA [K02556]
* B11Cv2_008540: chemotaxis protein MotB [K02557]

Name of this pathway: Bacterial chemotaxis - Bartonella sp. 1-1C
KEGG pathway baro02030
Class: Cellular Processes > Cell motility

Chemotaxis is the process by which cells sense chemical gradients in their environment and then move towards more favorable conditions. In chemotaxis, events at the receptors control autophosphorylation of the CheA histidine kinase, and the phosphohistidine is the substrate for the response regulator CheY, which catalyzes the transfer of the phosphoryl group to a conserved aspartate. The resulting CheY-P can interact with the switch mechanism in the motor. This interaction causes a change in behavior, such as in direction or speed of rotation of flagella.
